Protein biosynthesis > translation initiation > mRNA loading > eIF4F mRNA unwinding complex > component eIF4G
Trochodendron aralioides, MapMan bin assignment (PLAZA 5.0)

Identifier: 17.4.2.3.2
Parent bin: Protein biosynthesis > translation initiation > mRNA loading > eIF4F mRNA unwinding complex

Genes assigned to this bin (5):
- TAR374G0749
- TAR375G0492
- TAR375G0669
- TAR629G2616
- TAR636G0995
